Protein homeostasis > ubiquitin-proteasome system > ubiquitin-fold protein deconjugation > ubiquitin deconjugation > UBP deubiquitinase activities > deubiquitinase (UBP23)
Lupinus albus, MapMan bin assignment (PLAZA 5.0)

Identifier: 19.2.3.1.1.8
Parent bin: Protein homeostasis > ubiquitin-proteasome system > ubiquitin-fold protein deconjugation > ubiquitin deconjugation > UBP deubiquitinase activities

Genes assigned to this bin (2):
- Lalb_Chr12g0198671
- Lalb_Chr13g0300881
